Organism: Vigna angularis

Inferred computationally, by protein orthology, from the curated rice pathway; names of forms and residue numbers follow that pathway's proteins.

Steps:

1. thiosulfate+hydrogen cyanide->sulfite+thiocyanate
Inputs: HCN + thiosulfate
Outputs: H2SO3 + thiocyanate
Compartment: cytosol
Catalysed by: LR48_Vigan05g031900, thiosulfate-cyanide sulfurtransferase activity (EC 2.8.1.1)
Where:
  HCN = hydrogen cyanide
  H2SO3 = sulfurous acid

Genes (1): LR48_Vigan05g031900

Pathway: Thiosulfate disproportionation III (rhodanese)
Plant Reactome R-VAN-1119581; GO: sulfur compound metabolic process (GO:0006790)

Part of: Inorganic nutrients metabolism